L-arginine biosynthesis in Sulfobacillus acidophilus DSM 10332

Class: Amino-acid biosynthesis. Proteins placed by automatic annotation (unreviewed entries).

Sub-pathway: carbamoyl phosphate from bicarbonate
Step 1 of 1: carbamoyl-phosphate synthase (glutamine-hydrolyzing) (EC 6.3.5.5). Genes: carA (Sulac_1468, G8TX57)
  hydrogencarbonate + L-glutamine + 2 ATP + H2O = carbamoyl phosphate + L-glutamate + 2 ADP + phosphate + 2 H(+) [RHEA:18633]
  L-glutamine + H2O = L-glutamate + NH4(+) [RHEA:15889]
Step 1 of 1: carbamoyl-phosphate synthase (glutamine-hydrolyzing) (EC 6.3.5.5); carbamoyl-phosphate synthase (ammonia) (EC 6.3.4.16). Genes: carB (Sulac_1469, G8TX58)
  hydrogencarbonate + L-glutamine + 2 ATP + H2O = carbamoyl phosphate + L-glutamate + 2 ADP + phosphate + 2 H(+) [RHEA:18633]
  hydrogencarbonate + NH4(+) + 2 ATP = carbamoyl phosphate + 2 ADP + phosphate + 2 H(+) [RHEA:18029]

Sub-pathway: L-arginine from L-ornithine and carbamoyl phosphate
Step 1 of 3: ornithine carbamoyltransferase (EC 2.1.3.3). Genes: argF (Sulac_0856, G8TS33)
  carbamoyl phosphate + L-ornithine = L-citrulline + phosphate + H(+) [RHEA:19513]
Step 2 of 3: argininosuccinate synthase (EC 6.3.4.5). Genes: argG (Sulac_0855, G8TS32)
  L-citrulline + L-aspartate + ATP = 2-(N(omega)-L-arginino)succinate + AMP + diphosphate + H(+) [RHEA:10932]
Step 3 of 3: argininosuccinate lyase (EC 4.3.2.1). Genes: argH (Sulac_0854, G8TS31)
  2-(N(omega)-L-arginino)succinate = fumarate + L-arginine [RHEA:24020]

Not placed at a step:
Other members. Genes: argR (Sulac_0853, G8TS30)
